Organism: Mongoliitalea lutea. Proteins placed by automatic annotation (unreviewed entries).

Member: UDP-3-O-(3-hydroxymyristoyl)glucosamine N-acyltransferase (EC 2.3.1.191). Genes: lpxD (GCM10008106_24300, A0A8J3G669)
  a UDP-3-O-[(3R)-3-hydroxyacyl]-alpha-D-glucosamine + a (3R)-hydroxyacyl-[ACP] = a UDP-2-N,3-O-bis[(3R)-3-hydroxyacyl]-alpha-D-glucosamine + holo-[ACP] + H(+) [RHEA:53836]

Pathway: LPS lipid A biosynthesis (bacterial outer membrane biogenesis) in Mongoliitalea lutea.
